Organism: Planococcus salinus. Proteins placed by automatic annotation (unreviewed entries).

Sub-pathway: L-tryptophan from chorismate
Step 1 of 5: anthranilate synthase (EC 4.1.3.27). Genes: trpE (EEX84_12735, A0A3M8P4V8)
  chorismate + L-glutamine = anthranilate + pyruvate + L-glutamate + H(+) [RHEA:21732]
Step 2 of 5: anthranilate phosphoribosyltransferase (EC 2.4.2.18). Genes: trpD (EEX84_11150, A0A3M8P6F3)
  N-(5-phospho-beta-D-ribosyl)anthranilate + diphosphate = 5-phospho-alpha-D-ribose 1-diphosphate + anthranilate [RHEA:11768]
Step 4 of 5: indole-3-glycerol-phosphate synthase (EC 4.1.1.48). Genes: trpC (EEX84_11155, A0A3M8P6C2)
  1-(2-carboxyphenylamino)-1-deoxy-D-ribulose 5-phosphate + H(+) = (1S,2R)-1-C-(indol-3-yl)glycerol 3-phosphate + CO2 + H2O [RHEA:23476]
Step 5 of 5: tryptophan synthase (EC 4.2.1.20). Genes: trpA (EEX84_11165, A0A3M8P6E0)
  (1S,2R)-1-C-(indol-3-yl)glycerol 3-phosphate + L-serine = D-glyceraldehyde 3-phosphate + L-tryptophan + H2O [RHEA:10532]
Step 5 of 5: tryptophan synthase (EC 4.2.1.20); phosphoribosylanthranilate isomerase (EC 5.3.1.24). Genes: trpB (EEX84_11160, A0A3M8P6E6)
  (1S,2R)-1-C-(indol-3-yl)glycerol 3-phosphate + L-serine = D-glyceraldehyde 3-phosphate + L-tryptophan + H2O [RHEA:10532]
  N-(5-phospho-beta-D-ribosyl)anthranilate = 1-(2-carboxyphenylamino)-1-deoxy-D-ribulose 5-phosphate [RHEA:21540]

Pathway: L-tryptophan biosynthesis (amino-acid biosynthesis) in Planococcus salinus.
